MapMan bin: Photosynthesis > calvin cycle > ribulose-1,5-bisphosphat carboxylase/oxygenase (RuBisCo) activity > RuBisCo assembly > CPN60 chaperonin heterodimer
Species: Hordeum vulgare
Database: MapMan bin assignment (PLAZA 5.0)
Identifier: 1.2.1.2.1
Parent bin: Photosynthesis > calvin cycle > ribulose-1,5-bisphosphat carboxylase/oxygenase (RuBisCo) activity > RuBisCo assembly
Child terms with annotated genes: Photosynthesis > calvin cycle > ribulose-1,5-bisphosphat carboxylase/oxygenase (RuBisCo) activity > RuBisCo assembly > CPN60 chaperonin heterodimer > subunit alpha (3); Photosynthesis > calvin cycle > ribulose-1,5-bisphosphat carboxylase/oxygenase (RuBisCo) activity > RuBisCo assembly > CPN60 chaperonin heterodimer > subunit beta (4)

Photosynthesis > calvin cycle > ribulose-1,5-bisphosphat carboxylase/oxygenase (RuBisCo) activity > RuBisCo assembly > CPN60 chaperonin heterodimer > subunit alpha (3):
- Horvu_MOREX_2H01G050300
- Horvu_MOREX_5H01G537100
- Horvu_MOREX_5H01G749800

Photosynthesis > calvin cycle > ribulose-1,5-bisphosphat carboxylase/oxygenase (RuBisCo) activity > RuBisCo assembly > CPN60 chaperonin heterodimer > subunit beta (4):
Horvu_MOREX_2H01G464400 Horvu_MOREX_6H01G012800 Horvu_MOREX_6H01G035600 Horvu_MOREX_7H01G033100
